NAD(+) biosynthesis in Massilia atriviolacea

Class: Cofactor biosynthesis. Proteins placed by automatic annotation (unreviewed entries).

Sub-pathway: iminoaspartate from L-aspartate (oxidase route)
Step 1 of 1: L-aspartate oxidase (EC 1.4.3.16). Genes: EJB06_01310 (A0A430HTE6)
  L-aspartate + O2 = iminosuccinate + H2O2 [RHEA:25876]

Sub-pathway: nicotinate D-ribonucleotide from nicotinate
Step 1 of 1: nicotinate phosphoribosyltransferase (EC 6.3.4.21). Genes: pncB (EJB06_25450, A0A430HFA7)
  5-phospho-alpha-D-ribose 1-diphosphate + nicotinate + ATP + H2O = nicotinate beta-D-ribonucleotide + ADP + phosphate + diphosphate [RHEA:36163]

Sub-pathway: quinolinate from L-kynurenine
Step 2 of 3: kynureninase (EC 3.7.1.3). Genes: kynU (EJB06_16770, A0A430HKD8)
  L-kynurenine + H2O = anthranilate + L-alanine + H(+) [RHEA:16813]
  3-hydroxy-L-kynurenine + H2O = 3-hydroxyanthranilate + L-alanine + H(+) [RHEA:25143]

Sub-pathway: quinolinate from iminoaspartate
Step 1 of 1: quinolinate synthase (EC 2.5.1.72). Genes: nadA (EJB06_01250, A0A430HTT6)
  iminosuccinate + dihydroxyacetone phosphate = quinolinate + phosphate + 2 H2O + H(+) [RHEA:25888]

Sub-pathway: nicotinate D-ribonucleotide from quinolinate
Step 1 of 1: nicotinate-nucleotide diphosphorylase (carboxylating) (EC 2.4.2.19). Genes: EJB06_01255 (A0A430HTD3)
  nicotinate beta-D-ribonucleotide + CO2 + diphosphate = quinolinate + 5-phospho-alpha-D-ribose 1-diphosphate + 2 H(+) [RHEA:12733]

Sub-pathway: deamido-NAD(+) from nicotinate D-ribonucleotide
Step 1 of 1: nicotinate-nucleotide adenylyltransferase (EC 2.7.7.18). Genes: nadD (EJB06_26760, A0A430HES5)
  nicotinate beta-D-ribonucleotide + ATP + H(+) = deamido-NAD(+) + diphosphate [RHEA:22860]

Sub-pathway: NAD(+) from deamido-NAD(+) (L-Gln route)
Step 1 of 1: NAD(+) synthase (glutamine-hydrolyzing) (EC 6.3.5.1). Genes: nadE (EJB06_25445, A0A430HFF4), nadE (EJB06_23430, A0A430HGD1)
  deamido-NAD(+) + L-glutamine + ATP + H2O = L-glutamate + AMP + diphosphate + NAD(+) + H(+) [RHEA:24384]
